Malonyl-CoA biosynthesis in Thermogemmatispora tikiterensis

Class: Lipid metabolism. Proteins placed by automatic annotation (unreviewed entries).

Sub-pathway: malonyl-CoA from acetyl-CoA
Step 1 of 1: biotin carboxylase (EC 6.3.4.14). Genes: A4R35_13180 (A0A328VMW6)
  N(6)-biotinyl-L-lysyl-[protein] + hydrogencarbonate + ATP = N(6)-carboxybiotinyl-L-lysyl-[protein] + ADP + phosphate + H(+) [RHEA:13501]
Step 1 of 1: acetyl-CoA carboxytransferase (EC 2.1.3.15). Genes: accA (A4R35_08380, A0A328VF70), accD (A4R35_08385, A0A328VIF0)
  N(6)-carboxybiotinyl-L-lysyl-[protein] + acetyl-CoA = N(6)-biotinyl-L-lysyl-[protein] + malonyl-CoA [RHEA:54728]
